Polyketide sugar unit biosynthesis - Pseudomonas maumuensis
KEGG pathway pmam00523
Organism: Pseudomonas maumuensis (Prokaryotes > Bacteria > other Gammaproteobacteria > Pseudomonas)
The steps and any description are KEGG's general ones. This genome's genes are matched to them by orthology.
Class: Metabolism > Metabolism of terpenoids and polyketides

dTDP-L-Rha biosynthesis, Glc-1P => dTDP-L-Rha (module M00793, complete in this genome):
1. D-Glucose 1-phosphate => dTDP-glucose. dTTP + D-Glucose 1-phosphate <=> Diphosphate + dTDP-glucose (R02328, EC 2.7.7.24). Catalysed by glucose-1-phosphate thymidylyltransferase: rfbA (KSS90_24250).
2. dTDP-glucose => dTDP-4-oxo-6-deoxy-D-glucose. dTDP-glucose <=> dTDP-4-oxo-6-deoxy-D-glucose + H2O (R06513, EC 4.2.1.46). Catalysed by dTDP-glucose 4,6-dehydratase: rfbB (KSS90_24245).
3. dTDP-4-oxo-6-deoxy-D-glucose <=> dTDP-4-dehydro-beta-L-rhamnose (R06514, EC 5.1.3.13). Catalysed by dTDP-4-dehydrorhamnose 3,5-epimerase: rfbC (KSS90_24255).
4. dTDP-4-dehydro-beta-L-rhamnose => dTDP-L-rhamnose. dTDP-L-rhamnose + NADP+ <=> dTDP-4-dehydro-beta-L-rhamnose + NADPH + H+ (R02777, EC 1.1.1.133). Catalysed by dTDP-4-dehydrorhamnose reductase: KSS90_02720, KSS90_19080, rfbD (KSS90_24260).

Modules complete in this genome:
  dTDP-L-Rha biosynthesis, Glc-1P => dTDP-L-Rha (M00793)
